# Glycolysis / Gluconeogenesis - Microbacterium horticulturae
KEGG pathway mhot00010
Organism: Microbacterium horticulturae (Prokaryotes > Bacteria > Actinomycetota > Microbacterium)
Genes are placed on KEGG's reference pathway by orthology. The organism may not use every step.
Only part of this genome's gene assignments is listed here.
Class: Metabolism > Carbohydrate metabolism

Glycolysis is the process of converting glucose into pyruvate and generating small amounts of ATP (energy) and NADH (reducing power). It is a central pathway that produces important precursor metabolites: six-carbon compounds of glucose-6P and fructose-6P and three-carbon compounds of glycerone-P, glyceraldehyde-3P, glycerate-3P, phosphoenolpyruvate, and pyruvate. Acetyl-CoA, another important precursor metabolite, is produced by oxidative decarboxylation of pyruvate. When the enzyme genes of this pathway are examined in completely sequenced genomes, the reaction steps of three-carbon compounds from glycerone-P to pyruvate form a conserved core module, which is found in almost all organisms and which sometimes contains operon structures in bacterial genomes. Gluconeogenesis is a synthesis pathway of glucose from noncarbohydrate precursors. It is essentially a reversal of glycolysis with minor variations of alternative paths.

Gluconeogenesis, oxaloacetate => fructose-6P (module M00003, complete in this genome):
1) Oxaloacetate => Phosphoenolpyruvate. GTP + Oxaloacetate <=> GDP + Phosphoenolpyruvate + CO2 (R00431, EC 4.1.1.32). Catalysed by phosphoenolpyruvate carboxykinase (GTP): PU630_12230. Alternatively: ITP + Oxaloacetate <=> IDP + Phosphoenolpyruvate + CO2 (R00726, EC 4.1.1.32). Catalysed by phosphoenolpyruvate carboxykinase (GTP): PU630_12230.
2) Phosphoenolpyruvate <=> 2-Phospho-D-glycerate. 2-Phospho-D-glycerate <=> Phosphoenolpyruvate + H2O (R00658, EC 4.2.1.11). Catalysed by enolase 1/2/3: eno (PU630_08020), eno (PU630_10115).
3) 2-Phospho-D-glycerate <=> 3-Phospho-D-glycerate. Reaction R01518.
4) 3-Phospho-D-glycerate <=> 3-Phospho-D-glyceroyl phosphate. Reaction R01512.
5) 3-Phospho-D-glyceroyl phosphate <=> D-Glyceraldehyde 3-phosphate. D-Glyceraldehyde 3-phosphate + Orthophosphate + NAD+ <=> 3-Phospho-D-glyceroyl phosphate + NADH + H+ (R01061, EC 1.2.1.12). Catalysed by glyceraldehyde 3-phosphate dehydrogenase (phosphorylating): gap (PU630_06565).
6) D-Glyceraldehyde 3-phosphate <=> Glycerone phosphate. Reaction R01015.
7) Glycerone phosphate + D-Glyceraldehyde 3-phosphate <=> D-Fructose 1,6-bisphosphate. D-Fructose 1,6-bisphosphate <=> Glycerone phosphate + D-Glyceraldehyde 3-phosphate (R01068, EC 4.1.2.13). Catalysed by fructose-bisphosphate aldolase, class II: fbaA (PU630_09925), fbaA (PU630_13010).
8) D-Fructose 1,6-bisphosphate => D-Fructose 6-phosphate. D-Fructose 1,6-bisphosphate + H2O <=> D-Fructose 6-phosphate + Orthophosphate (R00762, EC 3.1.3.11). Catalysed by fructose-1,6-bisphosphatase II: glpX (PU630_09920).

Glycolysis (Embden-Meyerhof pathway), glucose => pyruvate (module M00001, complete in this genome):
1) alpha-D-Glucose => alpha-D-Glucose 6-phosphate. Polyphosphate + alpha-D-Glucose <=> Polyphosphate + alpha-D-Glucose 6-phosphate (R02189, EC 2.7.1.63). Catalysed by polyphosphate glucokinase: PU630_07705.
2) alpha-D-Glucose 6-phosphate <=> D-Fructose 6-phosphate. Reaction R13199.
3) D-Fructose 6-phosphate => D-Fructose 1,6-bisphosphate. ATP + D-Fructose 6-phosphate <=> ADP + D-Fructose 1,6-bisphosphate (R00756, EC 2.7.1.11). Catalysed by ATP-dependent phosphofructokinase / diphosphate-dependent phosphofructokinase: PU630_10920.
4) D-Fructose 1,6-bisphosphate <=> Glycerone phosphate + D-Glyceraldehyde 3-phosphate. Reaction R01068 (fbaA), as in step 7 of module M00003.
5) Glycerone phosphate <=> D-Glyceraldehyde 3-phosphate. Reaction R01015.
6) D-Glyceraldehyde 3-phosphate <=> 3-Phospho-D-glyceroyl phosphate. Reaction R01061 (gap), as in step 5 of module M00003.
7) 3-Phospho-D-glyceroyl phosphate <=> 3-Phospho-D-glycerate. Reaction R01512.
8) 3-Phospho-D-glycerate <=> 2-Phospho-D-glycerate. Reaction R01518.
9) 2-Phospho-D-glycerate <=> Phosphoenolpyruvate. Reaction R00658 (eno), as in step 2 of module M00003.
10) Phosphoenolpyruvate => Pyruvate. ATP + Pyruvate <=> ADP + Phosphoenolpyruvate (R00200, EC 2.7.1.40). Catalysed by pyruvate kinase: pyk (PU630_08375).

Pyruvate oxidation, pyruvate => acetyl-CoA (module M00307, complete in this genome):
1) Pyruvate + Thiamin diphosphate => 2-(alpha-Hydroxyethyl)thiamine diphosphate. Pyruvate + Thiamin diphosphate <=> 2-(alpha-Hydroxyethyl)thiamine diphosphate + CO2 (R00014, EC 1.2.4.1). Catalysed by pyruvate dehydrogenase E1 component subunit alpha: PU630_02205; pyruvate dehydrogenase E1 component: aceE (PU630_07590).
2) 2-(alpha-Hydroxyethyl)thiamine diphosphate + Enzyme N6-(lipoyl)lysine <=> [Dihydrolipoyllysine-residue acetyltransferase] S-acetyldihydrolipoyllysine + Thiamin diphosphate (R03270, EC 1.2.4.1). Catalysed by pyruvate dehydrogenase E1 component subunit alpha: PU630_02205; pyruvate dehydrogenase E1 component: aceE.
3) [Dihydrolipoyllysine-residue acetyltransferase] S-acetyldihydrolipoyllysine <=> Acetyl-CoA + Enzyme N6-(dihydrolipoyl)lysine. Acetyl-CoA + Enzyme N6-(dihydrolipoyl)lysine <=> CoA + [Dihydrolipoyllysine-residue acetyltransferase] S-acetyldihydrolipoyllysine (R02569, EC 2.3.1.12). Catalysed by pyruvate dehydrogenase E2 component (dihydrolipoyllysine-residue acetyltransferase): PU630_02195.
- Alternative to steps 1-3: Pyruvate => Acetyl-CoA. Pyruvate + CoA + NAD+ <=> Acetyl-CoA + CO2 + NADH + H+ (R00209, EC 1.2.1.104). Catalysed by pyruvate dehydrogenase E1 component subunit alpha: PU630_02205; pyruvate dehydrogenase E1 component: aceE; dihydrolipoyl dehydrogenase: lpdA (PU630_06170), lpdA (PU630_07815); pyruvate dehydrogenase E2 component (dihydrolipoyllysine-residue acetyltransferase): PU630_02195.
4) Enzyme N6-(dihydrolipoyl)lysine <=> Enzyme N6-(lipoyl)lysine. Enzyme N6-(dihydrolipoyl)lysine + NAD+ <=> Enzyme N6-(lipoyl)lysine + NADH + H+ (R07618, EC 1.8.1.4). Catalysed by dihydrolipoyl dehydrogenase: lpdA.

Further reactions:
- beta-D-Glucose => beta-D-Glucose 6-phosphate. Polyphosphate + beta-D-Glucose <=> Polyphosphate + beta-D-Glucose 6-phosphate (R02187, EC 2.7.1.63). Catalysed by polyphosphate glucokinase: PU630_07705.
- D-Fructose 6-phosphate <=> D-Fructose 1,6-bisphosphate. Diphosphate + D-Fructose 6-phosphate <=> Orthophosphate + D-Fructose 1,6-bisphosphate (R00764, EC 2.7.1.90). Catalysed by ATP-dependent phosphofructokinase / diphosphate-dependent phosphofructokinase: PU630_10920.
- Acetate => Acetyl-CoA. ATP + Acetate + CoA <=> AMP + Diphosphate + Acetyl-CoA (R00235, EC 6.2.1.1). Catalysed by acetyl-CoA synthetase: acs (PU630_04360).
- Ethanol <=> Acetaldehyde. Ethanol + NAD+ <=> Acetaldehyde + NADH + H+ (R00754, EC 1.1.1.1). Catalysed by alcohol dehydrogenase, propanol-preferring: adhP (PU630_04065).
- D-Glucose 1-phosphate <=> alpha-D-Glucose 6-phosphate (R00959, EC 5.4.2.2). Catalysed by phosphoglucomutase: pgm (PU630_02510).

Modules complete in this genome:
- Glycolysis, core module involving three-carbon compounds (M00002)
- Gluconeogenesis, oxaloacetate => fructose-6P (M00003)
- Glycolysis (Embden-Meyerhof pathway), glucose => pyruvate (M00001)
- Pyruvate oxidation, pyruvate => acetyl-CoA (M00307)
